A KEGG organism pathway
Organism: Balearica regulorum gibbericeps (East African grey crowned-crane) (Eukaryotes > Animals > Birds > other Neoaves)
Genes are placed on KEGG's reference pathway by orthology. The organism may not use every step.
Only part of this genome's gene assignments is listed here.

## Reactions
- Phosphatidylcholine => Linoleate. Phosphatidylcholine + H2O <=> 1-Acyl-sn-glycero-3-phosphocholine + Linoleate (R07064, EC 3.1.1.4). Catalysed by secretory phospholipase A2: PLA2G10 (104631277), PLA2G12B (104632016), PLA2G12A (104634370), PLA2G1B (104639421), 104640126, 104640128, 104640129, PLA2G2E (104640130), 104642204; phospholipase B1, membrane-associated: PLB1 (104637251); cytosolic phospholipase A2: 104631606, 104631758, PLA2G4F (104632099), 104635160, 104635161, 104638772, 104638773, 104638896, 104640104, PLA2G4A (104642531); calcium-independent phospholipase A2: PLA2G6 (104634626).
- Linoleate => 9(10)-EpOME. Linoleate + Oxygen + NADPH + H+ <=> 9(10)-EpOME + NADP+ + H2O (R07055, EC 1.14.14.1). Catalysed by cytochrome P450 family 2 subfamily C: 104630155, 104637583; cytochrome P450 family 2 subfamily J: 104632733, 104632734; cytochrome P450 family 3 subfamily A: 104640169, 104640176.
- Linoleate => 12(13)-EpOME. Linoleate + Oxygen + NADPH + H+ <=> 12(13)-EpOME + NADP+ + H2O (R07056, EC 1.14.14.1). Catalysed by cytochrome P450 family 2 subfamily C: 104630155, 104637583; cytochrome P450 family 2 subfamily J: 104632733, 104632734; cytochrome P450 family 3 subfamily A: 104640169, 104640176.

The pathway described above: Linoleic acid metabolism - Balearica regulorum gibbericeps (East African grey crowned-crane)
KEGG pathway breg00591
Class: Metabolism > Lipid metabolism
